Carnitine metabolism in Acinetobacter bereziniae LMG 1003 = CIP 70.12

Class: Amine and polyamine metabolism. Proteins placed by automatic annotation (unreviewed entries).

Member: carnitine monooxygenase (EC 1.14.13.239). Genes: F938_03120 (N9EGY0)
  (R)-carnitine + NADPH + O2 + H(+) = (3R)-3-hydroxy-4-oxobutanoate + trimethylamine + NADP(+) + H2O [RHEA:55368]
  (R)-carnitine + NADH + O2 + H(+) = (3R)-3-hydroxy-4-oxobutanoate + trimethylamine + NAD(+) + H2O [RHEA:55396]
Member: carnitine monooxygenase (EC 1.14.13.239). Genes: F938_03122 (N9EGT1)
  (R)-carnitine + NADH + O2 + H(+) = (3R)-3-hydroxy-4-oxobutanoate + trimethylamine + NAD(+) + H2O [RHEA:55396]
  (R)-carnitine + NADPH + O2 + H(+) = (3R)-3-hydroxy-4-oxobutanoate + trimethylamine + NADP(+) + H2O [RHEA:55368]
